One subsystem of 9838 (GEMsforTrophicLevels), a genome-scale metabolic model of Camelus dromedarius: 59 reactions and 39 genes.

1. HMR_8545, EC 1.13.11.-
   arachidonate + O2 → 12(R)-HPETE  (cytosol)
   Genes: ALOX12B

2. HMR_8546
   (13E)-11alpha-hydroxy-9,15-dioxoprost-13-enoate + H+ + NADPH ⇌ NADP+ + prostaglandin E1  (cytosol)
   Genes: LOC105089844 or ENSCDRG00005003078 or CBR3 or LOC105102407

3. HMR_8547
   H2O + leukotriene C4 ⇌ glycine + leukotriene F4  (cytosol)

4. HMR_8552
   H2O + LTD4 ⇌ glycine + leukotriene E4  (cytosol)

5. HMR_8549
   H2O + leukotriene F4 ⇌ glutamate + leukotriene E4  (cytosol)

6. HMR_8550, EC 4.4.1.20
   GSH + leukotriene A4 → leukotriene C4  (endoplasmic reticulum)
   Genes: LTC4S

7. HMR_8548, EC 2.3.2.2
   H2O + leukotriene C4 ⇌ glutamate + LTD4  (endoplasmic reticulum)
   Genes: GGT6 or GGT7 or GGT5 or GGT1

8. HMR_8554, EC 1.14.14.1
   arachidonate + H+ + NADPH + O2 → 12-hydroxy-arachidonate + H2O + NADP+  (endoplasmic reticulum)
   Genes: ENSCDRG00005013510

9. HMR_8555, EC 1.14.14.1
   arachidonate + H+ + NADPH + O2 → 18-hydroxy-arachidonate + H2O + NADP+  (endoplasmic reticulum)
   Genes: ENSCDRG00005021586

10. HMR_8557, EC 1.14.99.1
   arachidonate + H+ + NADPH + 2 O2 → H2O + NADP+ + prostaglandin H2  (cytosol)
   Genes: PTGS1 or PTGS2

11. HMR_8558, EC 1.14.99.1
   arachidonate + H+ + NADPH + 2 O2 → H2O + NADP+ + prostaglandin H2  (endoplasmic reticulum)
   Genes: PTGS1 or PTGS2

12. HMR_8559, EC 5.3.99.2
   prostaglandin D2 ⇌ prostaglandin H2  (endoplasmic reticulum)
   Genes: HPGDS or PTGDS

13. HMR_8560, EC 5.3.99.3
   prostaglandin E2 ⇌ prostaglandin H2  (endoplasmic reticulum)
   Genes: PTGES or PTGES3 or PTGES2

14. HMR_8561
   20-OH-LTB4 + O2 → 20-COOH-LTB4 + H+ + H2O  (endoplasmic reticulum)

15. Cytochrome P450 Leukotriene B4
   20-OH-LTB4 + NADPH + 1.5 O2 → 20-COOH-LTB4 + 2 H2O + NADP+  (endoplasmic reticulum)
   Evidence: PMID 11160764, 2172735, 3001504

16. Phosphatidate Phosphatase, EC 3.1.3.4
   H2O + 1-lyso-2-arachidonoyl-phosphatidate ⇌ Pi + 2-arachidonoylglycerol  (Golgi apparatus)
   Genes: PLPP3
   Evidence: PMID 11641243

17. Phosphatidate Phosphatase, EC 3.1.3.4
   H2O + 1-lyso-2-arachidonoyl-phosphatidate ⇌ Pi + 2-arachidonoylglycerol  (endoplasmic reticulum)
   Genes: PLPP3
   Evidence: PMID 11641243

18. Prostaglandin-Endoperoxide Synthase, EC 1.14.99.1
   O2 + 2-arachidonoylglycerol → 12-hydroperoxyeicosatetraenoate-glyceryl-ester  (endoplasmic reticulum)
   Genes: PTGS1 or PTGS2
   Evidence: PMID 12244105

19. RE2078
   prostaglandin E2 ⇌ H2O + prostaglandin A2  (mitochondria)
   Evidence: PMID 10200320, 234423

20. Glutathione Transferase, EC 2.5.1.18
   GSH + prostaglandin A2 ⇌ S-(PGA2)-glutathione  (mitochondria)
   Genes: GSTZ1 or GSTK1 or MGST1
   Evidence: PMID 9755286

21. Long-Chain-Fatty-Acid- Coenzyme A Ligase, EC 6.2.1.3
   6,7-dihydro-5-oxo-12-epi-LTB4 + ATP + CoA ⇌ 5-oxo-12(R)-hydroxy-eicosa-(8E,10E,14Z)-trienoyl-CoA + AMP + PPi  (mitochondria)
   Genes: ACSL6 or ACSL3 or ACSL1 or ACSL4 or ACSL5
   Evidence: PMID 9784915

22. Long-Chain-Fatty-Acid- Coenzyme A Ligase, EC 6.2.1.3
   6,7-dihydro-5-oxo-12-epi-LTB4 + ATP + CoA ⇌ 5-oxo-12(R)-hydroxy-eicosa-(8E,10E,14Z)-trienoyl-CoA + AMP + PPi  (endoplasmic reticulum)
   Genes: ACSL6 or ACSL3 or ACSL1 or ACSL4 or SLC27A2 or ACSL5
   Evidence: PMID 9784915

23. Long-Chain-Fatty-Acid- Coenzyme A Ligase, EC 6.2.1.3
   6,7-dihydro-5-oxo-12-epi-LTB4 + ATP + CoA ⇌ 5-oxo-12(R)-hydroxy-eicosa-(8E,10E,14Z)-trienoyl-CoA + AMP + PPi  (peroxisome)
   Genes: ACSL6 or ACSL3 or ACSL1 or ACSL4 or SLC27A2 or ACSL5
   Evidence: PMID 9784915

24. 3-Hydroxyacyl Coenzyme A Dehydrogenase, EC 1.1.1.35
   NAD+ + 3(S),12(R)-dihydroxy-5-oxo-eicosa-(8E,10E,14Z)-trienoyl-CoA ⇌ H+ + NADH + 3,5-dioxo-12(R)-hydroxy-eicosa-(8E,10E,14Z)-trienoyl-CoA  (cytosol)
   Genes: HSD17B10
   Evidence: PMID 7649996

25. Palmitoyl Coenzyme A Hydrolase, EC 3.1.2.2
   H2O + 3-oxo-10(R)-hydroxy-octadeca-(6E,8E,12Z)-trienoyl-CoA ⇌ 3-oxo-10(R)-hydroxy-octadeca-(6E,8E,12Z)-trienoate + CoA + H+  (cytosol)
   Genes: ENSCDRG00005007214
   Evidence: PMID 11673457

26. 3-Hydroxyacyl Coenzyme A Dehydrogenase, EC 1.1.1.35
   NAD+ + 3(S),12(S)-dihydroxy-5-oxo-eicosa-(8E,10E,14Z)-trienoyl-CoA ⇌ H+ + NADH + 3,5-dioxo-12(S)-hydroxy-eicosa-(8E,10E,14Z)-trienoyl-CoA  (cytosol)
   Genes: HSD17B10
   Evidence: PMID 7649996

27. Palmitoyl Coenzyme A Hydrolase, EC 3.1.2.2
   H2O + 3-oxo-10(S)-hydroxy-octadeca-(6E,8E,12Z)-trienoyl-CoA ⇌ 3-oxo-10(S)-hydroxy-octadeca-(6E,8E,12Z)-trienoate + CoA + H+  (cytosol)
   Genes: ENSCDRG00005007214
   Evidence: PMID 11673457

28. RE3421, EC 1.5.1.29
   prostaglandin J2 ⇌ delta-12-prostaglandin J2  (mitochondria)
   Evidence: PMID 11786541, 8521498

29. Glutathione Transferase, EC 2.5.1.18
   GSH + delta-12-prostaglandin J2 ⇌ S-(9-deoxy-delta9,12-PGD2)-glutathione  (mitochondria)
   Genes: GSTZ1 or GSTK1 or MGST1
   Evidence: PMID 9755286

30. RE3421
   prostaglandin J2 ⇌ delta-12-prostaglandin J2  (endoplasmic reticulum)
   Evidence: PMID 11786541, 8521498

31. Glutathione Transferase, EC 2.5.1.18
   delta-12-prostaglandin J2 + GSH ⇌ S-(9-deoxy-delta9,12-PGD2)-glutathione  (endoplasmic reticulum)
   Genes: MGST2 or MGST3 or MGST1
   Evidence: PMID 9755286

32. Leukotriene-B4 20-Monooxygenase, EC 1.14.13.30
   10,11-dihydro-12-epi-LTB4 + H+ + NADPH + O2 → 20-OH-10,11-dihydro-LTB4 + H2O + NADP+  (cytosol)
   Evidence: PMID 8244977, 9862787

33. Leukotriene-B4 20-Monooxygenase, EC 1.14.13.30
   H+ + NADPH + O2 + 10,11-dihydro-12-epi-LTB4 → 20-OH-10,11-dihydro-LTB4 + H2O + NADP+  (endoplasmic reticulum)
   Genes: ENSCDRG00005021565 or ENSCDRG00005021568 or ENSCDRG00005021576 or ENSCDRG00005021598
   Evidence: PMID 8244977, 9862787

34. Palmitoyl Coenzyme A Hydrolase, EC 3.1.2.2
   H2O + 3(S),10(R)-OH-octadeca-6-trans-4,12-cis-trienoyl-CoA ⇌ CoA + H+ + 3(S),10(R)-OH-octadeca-6-trans-4,12-cis-trienoate  (cytosol)
   Genes: ENSCDRG00005007214
   Evidence: PMID 11673457

35. Long-Chain-Fatty-Acid- Coenzyme A Ligase, EC 6.2.1.3
   10,11-dihydro-12-epi-LTB4 + ATP + CoA ⇌ 10,11-dihydro-LTB4-CoA + AMP + PPi  (mitochondria)
   Genes: ACSL6 or ACSL3 or ACSL1 or ACSL4 or ACSL5
   Evidence: PMID 9784915

36. Long-Chain-Fatty-Acid- Coenzyme A Ligase, EC 6.2.1.3
   ATP + CoA + 10,11-dihydro-12-epi-LTB4 ⇌ 10,11-dihydro-LTB4-CoA + AMP + PPi  (endoplasmic reticulum)
   Genes: ACSL6 or ACSL3 or ACSL1 or ACSL4 or SLC27A2 or ACSL5
   Evidence: PMID 9784915

37. Long-Chain-Fatty-Acid- Coenzyme A Ligase, EC 6.2.1.3
   10,11-dihydro-12-epi-LTB4 + ATP + CoA ⇌ 10,11-dihydro-LTB4-CoA + AMP + PPi  (peroxisome)
   Genes: ACSL6 or ACSL3 or ACSL1 or ACSL4 or SLC27A2 or ACSL5
   Evidence: PMID 9784915

38. 3-Hydroxyacyl Coenzyme A Dehydrogenase, EC 1.1.1.35
   NAD+ + 3(S),5(S),12(R)-trihydroxy-eicosa-8-trans-6,14-cis-trienoyl-CoA ⇌ H+ + NADH + 3-oxo-5(S),12(R)-dihydroxy-eicosa-8-trans-6,14-cis-trienoyl-CoA  (cytosol)
   Genes: HSD17B10
   Evidence: PMID 11368003, 9862787

39. RE3449C
   3 arachidonate + 5 H+ + 5 O2- → 3 9-peroxy-(5Z,7E,11Z,14Z)-eicosatetraenoate + 4 H2O  (cytosol)
   Evidence: PMID 2123555

40. RE3452C
   3 arachidonate + 5 H+ + 5 O2- → 3 12-peroxy-(5Z,8Z,10E,14Z)-eicosatetraenoate + 4 H2O  (cytosol)
   Evidence: PMID 2123555

41. RE3455C
   4 arachidonate + 5 O2 → 4 8-peroxy-(5Z,9E,11Z,14Z)-eicosatetraenoate + 2 H2O  (cytosol)
   Evidence: PMID 2123555

42. RE3458C
   3 arachidonate + 5 H+ + 5 O2- → 3 11-peroxy-(5Z,8Z,12E,14Z)-eicosatetraenoate + 4 H2O  (cytosol)
   Evidence: PMID 2123555

43. RE3490, EC 3.1.2.2
   15(S)-HPETE ⇌ 15(S)-HEPE + H2O  (cytosol)
   Evidence: PMID 11034610

44. Arachidonate 5-Lipoxygenase, EC 1.13.11.34
   O2 + (18R)-HEPE → H2O + 5,6-epoxy,(18R)-HEPE  (nucleus)
   Genes: ALOX5
   Evidence: PMID 11034610

45. Glutathione Transferase, EC 2.5.1.18
   GSH + 9-deoxy-delta12-PGD2 ⇌ S-(9-deoxy-delta12-PGD2)-glutathione  (mitochondria)
   Genes: GSTZ1 or GSTK1 or MGST1
   Evidence: PMID 9755286

46. Glutathione Transferase, EC 2.5.1.18
   GSH + prostaglandin J2 ⇌ S-(PGJ2)-glutathione  (mitochondria)
   Genes: GSTZ1 or GSTK1 or MGST1
   Evidence: PMID 9755286

47. Glutathione Transferase, EC 2.5.1.18
   GSH + prostaglandin J2 ⇌ S-(PGJ2)-glutathione  (endoplasmic reticulum)
   Genes: MGST2 or MGST3 or MGST1
   Evidence: PMID 9755286

48. RE3535, EC 1.13.11.34
   2 H+ + prostaglandin D2 ⇌ H2O + 9-deoxy-delta12-PGD2  (endoplasmic reticulum)
   Evidence: PMID 9755286

49. Glutathione Transferase, EC 2.5.1.18
   GSH + 9-deoxy-delta12-PGD2 ⇌ S-(9-deoxy-delta12-PGD2)-glutathione  (endoplasmic reticulum)
   Genes: MGST2 or MGST3 or MGST1
   Evidence: PMID 9755286

50. Glutathione Transferase, EC 2.5.1.18
   GSH + prostaglandin A2 ⇌ S-(PGA2)-glutathione  (endoplasmic reticulum)
   Genes: MGST2 or MGST3 or MGST1
   Evidence: PMID 9755286

51. Glutathione Transferase, EC 2.5.1.18
   GSH + prostaglandin A1 ⇌ S-(PGA1)-glutathione  (mitochondria)
   Genes: GSTZ1 or GSTK1 or MGST1
   Evidence: PMID 9755286

52. Glutathione Transferase, EC 2.5.1.18
   GSH + prostaglandin A1 ⇌ S-(PGA1)-glutathione  (endoplasmic reticulum)
   Genes: MGST2 or MGST3 or MGST1
   Evidence: PMID 9755286

53. Palmitoyl Coenzyme A Hydrolase, EC 3.1.2.2
   H2O + 18-CoA-18-oxo-dinor-LTB4 ⇌ CoA + H+ + omega-carboxy-trinor-LTB4  (cytosol)
   Genes: ENSCDRG00005007214
   Evidence: PMID 11673457

54. 3-Hydroxyacyl Coenzyme A Dehydrogenase, EC 1.1.1.35
   NAD+ + 20-CoA-20-oxo-18r-hydroxy-LTB4 ⇌ H+ + NADH + 18,20-dioxo-20-CoA-LTB4  (cytosol)
   Genes: HSD17B10
   Evidence: PMID 12054595

55. Prostaglandin-E Synthase, EC 5.3.99.3
   prostaglandin H1 ⇌ prostaglandin E1  (nucleus)
   Genes: PTGES3
   Evidence: PMID 9115911, 9732298

56. Carbonyl Reductase (NADPH), EC 1.1.1.184
   H+ + NADPH + 12-oxo-20-carboxy-LTB4 ⇌ NADP+ + 12-oxo-10,11-dihydro-20-COOH-LTB4  (mitochondria)
   Genes: LOC105102407
   Evidence: PMID 8244977, 9862787

57. Carbonyl Reductase (NADPH), EC 1.1.1.184
   H+ + NADPH + 12-oxo-20-carboxy-LTB4 ⇌ NADP+ + 12-oxo-10,11-dihydro-20-COOH-LTB4  (peroxisome)
   Genes: LOC105102407
   Evidence: PMID 8244977, 9862787

58. Formation of 15-Keto-Prostaglandin F2A, EC 1.1.1.141, 1.1.1.196
   NAD+ + prostaglandin F2alpha ⇌ H+ + NADH + 15-Keto-Prostaglandin F2A  (cytosol)
   Genes: ENSCDRG00005011773
   Evidence: PMID 21962087

59. Formation of Thromboxane B2
   H2O + thromboxane A2 ⇌ thromboxane B2  (cytosol)
   Evidence: PMID 21962087

Subsystem: Eicosanoid metabolism